Pathway: Pantothenate and CoA biosynthesis - Pelagibacterium flavum
KEGG pathway pem00770
Organism: Pelagibacterium flavum (Prokaryotes > Bacteria > Alphaproteobacteria > Pelagibacterium)
Derived from the reference map by orthology, which does not show that the pathway is active here.
Class: Metabolism > Metabolism of cofactors and vitamins

Coenzyme A biosynthesis, pantothenate => CoA (module M00120, complete in this genome)
1. Pantothenate => D-4'-Phosphopantothenate. ATP + Pantothenate <=> ADP + D-4'-Phosphopantothenate (R03018, EC 2.7.1.33). Catalysed by type I pantothenate kinase: coaA (OF122_00475).
2. D-4'-Phosphopantothenate => (R)-4'-Phosphopantothenoyl-L-cysteine. CTP + D-4'-Phosphopantothenate + L-Cysteine <=> CMP + Diphosphate + (R)-4'-Phosphopantothenoyl-L-cysteine (R04231, EC 6.3.2.5). Catalysed by phosphopantothenoylcysteine decarboxylase / phosphopantothenate---cysteine ligase: coaBC (OF122_19630).
3. (R)-4'-Phosphopantothenoyl-L-cysteine => Pantetheine 4'-phosphate. (R)-4'-Phosphopantothenoyl-L-cysteine <=> Pantetheine 4'-phosphate + CO2 (R03269, EC 4.1.1.36). Catalysed by phosphopantothenoylcysteine decarboxylase / phosphopantothenate---cysteine ligase: coaBC.
4. Pantetheine 4'-phosphate <=> Dephospho-CoA. ATP + Pantetheine 4'-phosphate <=> Diphosphate + Dephospho-CoA (R03035, EC 2.7.7.3). Catalysed by pantetheine-phosphate adenylyltransferase: coaD (OF122_10485).
5. Dephospho-CoA => CoA. ATP + Dephospho-CoA <=> ADP + CoA (R00130, EC 2.7.1.24). Catalysed by dephospho-CoA kinase: coaE (OF122_00570).

Pantothenate biosynthesis, valine/L-aspartate => pantothenate (module M00119, partly present)
1. L-Valine <=> 3-Methyl-2-oxobutanoic acid. L-Valine + 2-Oxoglutarate <=> 3-Methyl-2-oxobutanoic acid + L-Glutamate (R01214, EC 2.6.1.42). Catalysed by branched-chain amino acid aminotransferase: OF122_06060.
2. 3-Methyl-2-oxobutanoic acid => 2-Dehydropantoate. 5,10-Methylenetetrahydrofolate + 3-Methyl-2-oxobutanoic acid + H2O <=> Tetrahydrofolate + 2-Dehydropantoate (R01226, EC 2.1.2.11). Catalysed by 3-methyl-2-oxobutanoate hydroxymethyltransferase: panB (OF122_09150).
3. 2-Dehydropantoate <=> (R)-Pantoate. Reaction R02472. No gene is listed for this step.
4. New starting compound: L-Aspartate => beta-Alanine. Reaction R00489. No gene is listed for this step.
5. (R)-Pantoate + beta-Alanine => Pantothenate. ATP + (R)-Pantoate + beta-Alanine <=> AMP + Diphosphate + Pantothenate (R02473, EC 6.3.2.1). Catalysed by pantoate--beta-alanine ligase: panC (OF122_09155).

Further reactions
3-Aminopropanal => beta-Alanine. 3-Aminopropanal + NAD+ + H2O <=> beta-Alanine + NADH + H+ (R00904, EC 1.2.1.3). Catalysed by aldehyde dehydrogenase (NAD+): OF122_17685.
Pantetheine 4'-phosphate <=> Dephospho-CoA. Dephospho-CoA + H2O <=> Pantetheine 4'-phosphate + AMP (R03036, EC 3.6.1.9). Catalysed by nucleoside triphosphate diphosphatase: mazG (OF122_10735).
CoA + Apo-[acyl-carrier protein] => Acyl-carrier protein + Adenosine 3',5'-bisphosphate. CoA + Apo-[acyl-carrier protein] <=> Adenosine 3',5'-bisphosphate + Acyl-carrier protein (R01625, EC 2.7.8.7). Catalysed by holo-[acyl-carrier protein] synthase: acpS (OF122_11920).
Pyruvate => (S)-2-Acetolactate. (S)-2-Acetolactate + CO2 <=> 2 Pyruvate (R00226, EC 2.2.1.6). Catalysed by acetolactate synthase I/II/III large subunit: OF122_07980, OF122_12215; acetolactate synthase I/III small subunit: ilvN (OF122_07985).
(S)-2-Acetolactate => (R)-2,3-Dihydroxy-3-methylbutanoate. (R)-2,3-Dihydroxy-3-methylbutanoate + NADP+ <=> (S)-2-Acetolactate + NADPH + H+ (R04439, EC 1.1.1.86). Catalysed by ketol-acid reductoisomerase: ilvC (OF122_08020).
(R)-2,3-Dihydroxy-3-methylbutanoate => 3-Methyl-2-oxobutanoic acid. (R)-2,3-Dihydroxy-3-methylbutanoate <=> 3-Methyl-2-oxobutanoic acid + H2O (R04441, EC 4.2.1.9). Catalysed by dihydroxy-acid dehydratase: ilvD (OF122_13980), ilvD (OF122_15125).
5,6-Dihydrouracil => 3-Ureidopropionate. 5,6-Dihydrouracil + H2O <=> 3-Ureidopropionate (R02269, EC 3.5.2.2). Catalysed by dihydropyrimidinase: hydA (OF122_05605).
3-Ureidopropionate => beta-Alanine. 3-Ureidopropionate + H2O <=> beta-Alanine + CO2 + Ammonia (R00905, EC 3.5.1.6). Catalysed by beta-ureidopropionase / N-carbamoyl-L-amino-acid hydrolase: OF122_05600.
Pantetheine => Pantetheine 4'-phosphate. ATP + Pantetheine <=> ADP + Pantetheine 4'-phosphate (R02971, EC 2.7.1.33). Catalysed by type I pantothenate kinase: coaA.
N-((R)-Pantothenoyl)-L-cysteine => (R)-4'-Phosphopantothenoyl-L-cysteine. ATP + N-((R)-Pantothenoyl)-L-cysteine <=> ADP + (R)-4'-Phosphopantothenoyl-L-cysteine (R04391, EC 2.7.1.33). Catalysed by type I pantothenate kinase: coaA.

Modules complete in this genome
Valine/isoleucine biosynthesis, pyruvate => valine / 2-oxobutanoate => isoleucine (M00019)
Coenzyme A biosynthesis, pantothenate => CoA (M00120)
